Pathway: Oxidative phosphorylation - Aliarcobacter cryaerophilus
KEGG pathway acre00190
Organism: Aliarcobacter cryaerophilus (Prokaryotes > Bacteria > Campylobacterota > Aliarcobacter)
Projected from a reference pathway through KEGG orthologs, so not all of it need apply to this organism.
Class: Metabolism > Energy metabolism

## Reactions
  Succinate + Quinone => Fumarate + Hydroquinone. Quinone + Succinate <=> Hydroquinone + Fumarate (R02164, EC 1.3.5.1). Catalysed by succinate dehydrogenase flavoprotein subunit: frdA (ACRYA_1668); succinate dehydrogenase iron-sulfur subunit: frdB (ACRYA_1669); succinate dehydrogenase subunit C: frdC (ACRYA_1667).
  Ubiquinone + NADH + H+ => Ubiquinol + NAD+. Ubiquinone + NADH + H+ + 4 H+ <=> Ubiquinol + NAD+ + 4 H+ (R11945, EC 7.1.1.2). Catalysed by NADH-quinone oxidoreductase subunit A: nuoA (ACRYA_1653); NADH-quinone oxidoreductase subunit B: nuoB (ACRYA_1654); NADH-quinone oxidoreductase subunit E: nuoE (ACRYA_1656); NADH-quinone oxidoreductase subunit F: ACRYA_0114, nuoF (ACRYA_1657); NADH-quinone oxidoreductase subunit G: nuoG (ACRYA_1659); NADH-quinone oxidoreductase subunit H: nuoH (ACRYA_1660); NADH-quinone oxidoreductase subunit I: nuoI (ACRYA_1661); NADH-quinone oxidoreductase subunit J: nuoJ (ACRYA_1662); NADH-quinone oxidoreductase subunit K: nuoK (ACRYA_1663); NADH-quinone oxidoreductase subunit L: nuoL (ACRYA_1664); NADH-quinone oxidoreductase subunit M: nuoM (ACRYA_1665); NADH-quinone oxidoreductase subunit N: nuoN (ACRYA_1666); NADH-quinone oxidoreductase subunit C/D: nuoCD (ACRYA_1655).

## Other genes on the map
  petA (ACRYA_0241): ubiquinol cytochrome c oxidoreductase PetABC, [2Fe-2S] subunit [K00411; EC 7.1.1.8]
  petB (ACRYA_0240): ubiquinol cytochrome c oxidoreductase PetABC, cytochrome b subunit [K00412]
  petC (ACRYA_0239): ubiquinol cytochrome c oxidoreductase PetABC, membrane-bound cytochrome c subunit [K00413]
  ACRYA_0569: putative membrane protein [K00404; EC 7.1.1.9]
  ccoN (ACRYA_1694): cytochrome c oxidase CcoNOPQ, cbb3-type, subunit I [K00404; EC 7.1.1.9]
  ccoO (ACRYA_1693): cytochrome c oxidase CcoNOPQ, cbb3-type, membrane-bound monoheme cytochrome c subunit II [K00405]
  ccoQ (ACRYA_1692): cytochrome c oxidase CcoNOPQ, cbb3-type, subunit IV [K00407]
  ccoP (ACRYA_1691): cytochrome c oxidase CcoNOPQ, cbb3-type, membrane-bound monoheme cytochrome c subunit III [K00406]
  cccA1 (ACRYA_1031): periplasmic monoheme cytochrome c553 [K08738]
  ACRYA_1442: cytochrome c [K08738]
  cccA2 (ACRYA_1454): periplasmic monoheme cytochrome c553 [K08738]
  ACRYA_a0024: putative cytochrome c [K08738]
  atpA (ACRYA_1618): ATP synthase, F1 complex, alpha subunit [K02111; EC 7.1.2.2, 7.2.2.1]
  atpD (ACRYA_1616): ATP synthase, F1 complex, beta subunit [K02112; EC 7.1.2.2, 7.2.2.1]
  atpG (ACRYA_1617): ATP synthase, F1 complex, gamma subunit [K02115]
  atpH (ACRYA_1619): ATP synthase, F1 complex, delta subunit [K02113]
  atpC (ACRYA_1615): ATP synthase, F1 complex, epsilon subunit [K02114]
  atpB (ACRYA_0246): ATP synthase, F0 complex, a subunit [K02108]
  atpF (ACRYA_1620): ATP synthase, F0 complex, b subunit [K02109]
  atpF' (ACRYA_1621): ATP synthase, F0 complex, b' subunit [K02109]
  atpE (ACRYA_1351): ATP synthase, F0 complex, c subunit [K02110]
  ppaB (ACRYA_1602): inorganic pyrophosphatase, manganese-dependent [K15986; EC 3.6.1.1]
  ACRYA_1427: polyphosphate kinase 2 [K22468; EC 2.7.4.34]
  ACRYA_1428: polyphosphate kinase 2 [K22468; EC 2.7.4.34]
  ppk2 (ACRYA_1637): polyphosphate kinase 2 [K22468; EC 2.7.4.34]

## Compounds on the reference map, across all species
H2O; ATP; NAD+; NADH; Oxygen; ADP; Orthophosphate; Diphosphate; Succinate; H+; Fumarate; Triphosphate

## Modules complete in this genome
  Cytochrome c oxidase, cbb3-type (M00156)
  NADH:quinone oxidoreductase, prokaryotes (M00144)
  Cytochrome bc1 complex respiratory unit (M00151)
  F-type ATPase, prokaryotes and chloroplasts (M00157)
